Organism: Populus trichocarpa
Source: PlantGSEA

Genes (2):
Potri.008G067600, Potri.010G189700

Gene list: KEGG_NUCLEAR_PORE_COMPLEX_PROTEIN_NUP88
nuclear pore complex protein Nup88
